Protein translocation > peroxisome > PEX19 insertion system > membrane anchor component PEX3
Lactuca sativa, MapMan bin assignment (PLAZA 5.0)

Identifier: 23.4.2.2
Parent bin: Protein translocation > peroxisome > PEX19 insertion system

Genes assigned to this bin (1):
- Lsat_1_v5_gn_3_1001
